4-aminobutanoate degradation in Tursiops truncatus

Class: Amino-acid degradation. Proteins placed by automatic annotation (unreviewed entries).

Member: succinate-semialdehyde dehydrogenase (NAD(+)) (EC 1.2.1.24); succinate-semialdehyde dehydrogenase [NAD(P)(+)] (EC 1.2.1.16). Genes: ALDH5A1 (A0A6J3RYV5)
  succinate semialdehyde + NAD(+) + H2O = succinate + NADH + 2 H(+) [RHEA:13217]
